Organism: Marinospirillum alkaliphilum DSM 21637. Proteins placed by automatic annotation (unreviewed entries).

Member: phosphate acyltransferase (EC 2.3.1.274). Genes: plsX (SAMN02745752_01747, A0A1K1X846)
  a fatty acyl-[ACP] + phosphate = an acyl phosphate + holo-[ACP] [RHEA:42292]

Pathway: phospholipid metabolism (lipid metabolism) in Marinospirillum alkaliphilum DSM 21637.
